Pathway: O-Antigen nucleotide sugar biosynthesis - Paenisporosarcina antarctica
KEGG pathway panc00541
Organism: Paenisporosarcina antarctica (Prokaryotes > Bacteria > Bacilli > Paenisporosarcina)
The steps and any description are KEGG's general ones. This genome's genes are matched to them by orthology.
Class: Metabolism > Glycan biosynthesis and metabolism

[UDP-GalNAcA biosynthesis, UDP-GlcNAc => UDP-GalNAcA (module M01036, complete in this genome)]
1. UDP-N-acetyl-alpha-D-glucosamine => UDP-N-acetyl-2-amino-2-deoxy-D-glucuronate. UDP-N-acetyl-alpha-D-glucosamine + 2 NAD+ + H2O <=> UDP-N-acetyl-2-amino-2-deoxy-D-glucuronate + 2 NADH + 2 H+ (R00421, EC 1.1.1.136). Catalysed by UDP-N-acetyl-D-glucosamine/UDP-N-acetyl-D-galactosamine dehydrogenase: E2636_13035.
2. UDP-N-acetyl-2-amino-2-deoxy-D-glucuronate <=> UDP-N-acetyl-D-galactosaminuronic acid (R08706, EC 5.1.3.45). Catalysed by UDP-N-acetylglucosamine/UDP-N-acetyl-alpha-D-glucosaminouronate 4-epimerase: E2636_13030.
3. From the substrate of step 1: UDP-N-acetyl-alpha-D-glucosamine <=> UDP-N-acetyl-D-galactosamine (R00418, EC 5.1.3.7). Catalysed by UDP-N-acetylglucosamine/UDP-N-acetyl-alpha-D-glucosaminouronate 4-epimerase: E2636_13030.
4. UDP-N-acetyl-D-galactosamine => UDP-N-acetyl-D-galactosaminuronic acid. UDP-N-acetyl-D-galactosamine + 2 NAD+ + H2O <=> UDP-N-acetyl-D-galactosaminuronic acid + 2 NADH + 2 H+ (R06894, EC 1.1.1.-). Catalysed by UDP-N-acetyl-D-glucosamine/UDP-N-acetyl-D-galactosamine dehydrogenase: E2636_13035.

[UDP-ManNAcA biosynthesis, UDP-GlcNAc => UDP-ManNAcA (module M01014, complete in this genome)]
1. UDP-N-acetyl-alpha-D-glucosamine <=> UDP-N-acetyl-D-mannosamine (R00420, EC 5.1.3.14). Catalysed by UDP-N-acetylglucosamine 2-epimerase (non-hydrolysing): E2636_13465.
2. UDP-N-acetyl-D-mannosamine => UDP-N-acetyl-D-mannosaminouronate. UDP-N-acetyl-D-mannosamine + 2 NAD+ + H2O <=> UDP-N-acetyl-D-mannosaminouronate + 2 NADH + 2 H+ (R03317, EC 1.1.1.336). Catalysed by UDP-N-acetyl-D-mannosaminuronic acid dehydrogenase: E2636_11725.

[Further reactions]
- UDP-N-acetyl-alpha-D-glucosamine => UDP-2-acetamido-4-dehydro-2,6-dideoxyglucose. UDP-N-acetyl-alpha-D-glucosamine <=> UDP-2-acetamido-4-dehydro-2,6-dideoxyglucose + H2O (R10266, EC 4.2.1.135). Catalysed by UDP-N-acetylglucosamine 4,6-dehydratase: E2636_13075.
- D-Glucose 1-phosphate <=> UDP-glucose. UTP + D-Glucose 1-phosphate <=> Diphosphate + UDP-glucose (R00289, EC 2.7.7.9). Catalysed by UTP--glucose-1-phosphate uridylyltransferase: galU (E2636_12600), galU (E2636_13070).
- N-Acetyl-alpha-D-glucosamine 1-phosphate => UDP-N-acetyl-alpha-D-glucosamine. UTP + N-Acetyl-alpha-D-glucosamine 1-phosphate <=> Diphosphate + UDP-N-acetyl-alpha-D-glucosamine (R00416, EC 2.7.7.23). Catalysed by bifunctional UDP-N-acetylglucosamine pyrophosphorylase / glucosamine-1-phosphate N-acetyltransferase: glmU (E2636_18325).

[Modules complete in this genome]
- UDP-GalNAcA biosynthesis, UDP-GlcNAc => UDP-GalNAcA (M01036)
- UDP-ManNAcA biosynthesis, UDP-GlcNAc => UDP-ManNAcA (M01014)
